Pathway: Peroxisome - Parasphingopyxis algicola
KEGG pathway palg04146
Organism: Parasphingopyxis algicola (Prokaryotes > Bacteria > Alphaproteobacteria > Parasphingopyxis)
Projected from a reference pathway through KEGG orthologs, so not all of it need apply to this organism.
Class: Cellular Processes > Transport and catabolism

Peroxisomes are essential organelles that play a key role in redox signalling and lipid homeostasis. They contribute to many crucial metabolic processes such as fatty acid oxidation, biosynthesis of ether lipids and free radical detoxification. The biogenesis of peroxisomes starts with the early peroxins PEX3, PEX16 and PEX19 and proceeds via several steps. The import of membrane proteins into peroxisomes needs PEX19 for recognition, targeting and insertion via docking at PEX3. Matrix proteins in the cytosol are recognized by peroxisomal targeting signals (PTS) and transported to the docking complex at the peroxisomal membrane. Peroxisomes' deficiencies lead to severe and often fatal inherited peroxisomal disorders (PD). PDs are usually classified in two groups. The first group is disorders of peroxisome biogenesis which include Zellweger syndrome, and the second group is single peroxisomal enzyme deficiencies.

Genes:
HFP57_10605: CoA transferase [K01796; EC 5.1.99.4]
HFP57_00730: long-chain fatty acid--CoA ligase [K01897; EC 6.2.1.3]
HFP57_11395: long-chain fatty acid--CoA ligase [K01897; EC 6.2.1.3]
HFP57_16405: AMP-binding protein [K01897; EC 6.2.1.3]
HFP57_17370: acyl--CoA ligase [K01897; EC 6.2.1.3]
nudC (HFP57_08085): NAD(+) diphosphatase [K03426; EC 3.6.1.22]
HFP57_03270: NADP-dependent isocitrate dehydrogenase [K00031; EC 1.1.1.42]
HFP57_10355: hydroxymethylglutaryl-CoA lyase [K01640; EC 4.1.3.4]
HFP57_14150: hydroxymethylglutaryl-CoA lyase [K01640; EC 4.1.3.4]
HFP57_00625: superoxide dismutase family protein [K04565; EC 1.15.1.1]
HFP57_04110: superoxide dismutase [K04564; EC 1.15.1.1]
